Target: A6J167
Organism: Rattus norvegicus (translated from human by orthology)
Evidence: text mining, prediction, high-throughput screens or automatic expansion of pathway diagrams; not curated as such by hand
Identifier: A6J167

Text-mined or predicted regulation:
1. Transcription factors without a cited paper, each regulates transcription of A6J167: A0A0A0MY02, A0A8I5ZJF5, A0A8I5ZW83, A0A8I5ZY95, A0A8I6AE94, A0A8I6AMA1, A0A8I6ASJ8, A6HRJ3, A6HTZ6, A6JL80, A6JMJ5, A6KC47, A6KIC0, Arid2, Arid3a, Bcl11a, Bcl6, Bhlhe40, Cebpd, Creb1, Creb3l1, Crem, E2f6, Esr2, Etv4, Foxp2, Hbp1, Hoxb7, Irf1, Irf2, Kdm5b, Klf1, Klf5, Maf, Max, Maz, Mnt, Mxi1, Myc, Nfkb1, Nr1h2, Nrf1, Pax5, Rxra, Six5, Smad3, Smad5, Sox9, Sp1, Sp4, Srebf1, Tbp, Tcf12, Tcf3, Tcf7l2, Tfdp1, Tgif2, Yy1, Zbtb7a, Zc3h8, Zeb1, Zfp658, Zfx, Zhx2, Zkscan1 [ReMap, DoRothEA confidence D]; A0A8I5ZMQ8, Tfap2c [ENCODE-proximal, PAZAR, DoRothEA confidence D]; A6K2T4, Znf740 [ARACNe-GTEx, ReMap, DoRothEA confidence C]; E2f4, Egr1, Ets1 [PAZAR, ReMap, DoRothEA confidence B]; Esr1, Fos, Foxa1, Foxp1, Hnf4a [PAZAR, DoRothEA confidence D]; Nfya [HOCOMOCO, ReMap, DoRothEA confidence C]; Nfyb [HOCOMOCO, JASPAR, ReMap, DoRothEA confidence C]; Rad21, Smc3, Tfap2a [ENCODE-proximal]